A KEGG organism pathway
Organism: Sporanaerobacter sp. UW_FK_SPOR1_1 (Prokaryotes > Bacteria > other Bacillota > Sporanaerobacter)
Genes are placed on KEGG's reference pathway by orthology. The organism may not use every step.
Only part of this genome's gene assignments is listed here.

Reactions:
- L-Aspartate => L-Asparagine. ATP + L-Aspartate + Ammonia <=> AMP + Diphosphate + L-Asparagine (R00483, EC 6.3.1.1). Catalysed by aspartate--ammonia ligase: asnA (ACFWUA_11395).

Name of this pathway: Cyanoamino acid metabolism - Sporanaerobacter sp. UW_FK_SPOR1_1
KEGG pathway spok00460
Class: Metabolism > Metabolism of other amino acids
